Organism: Actinopolyspora alba. Proteins placed by automatic annotation (unreviewed entries).

Sub-pathway: L-threonine from L-aspartate
Step 1 of 5: aspartate kinase (EC 2.7.2.4). Genes: SAMN04487819_104238 (A0A1I1VVN2)
  L-aspartate + ATP = 4-phospho-L-aspartate + ADP [RHEA:23776]
Step 2 of 5: aspartate-semialdehyde dehydrogenase (EC 1.2.1.11). Genes: asd (SAMN04487819_104239, A0A1I1VVP3)
  L-aspartate 4-semialdehyde + phosphate + NADP(+) = 4-phospho-L-aspartate + NADPH + H(+) [RHEA:24284]
Step 3 of 5: homoserine dehydrogenase (EC 1.1.1.3). Genes: SAMN04487819_102262 (A0A1I1URM4)
  L-homoserine + NAD(+) = L-aspartate 4-semialdehyde + NADH + H(+) [RHEA:15757]
  L-homoserine + NADP(+) = L-aspartate 4-semialdehyde + NADPH + H(+) [RHEA:15761]
Step 4 of 5: homoserine kinase (EC 2.7.1.39). Genes: thrB (SAMN04487819_102260, A0A1I1UP58)
  L-homoserine + ATP = O-phospho-L-homoserine + ADP + H(+) [RHEA:13985]
Step 5 of 5: threonine synthase (EC 4.2.3.1). Genes: SAMN04487819_102261 (A0A1I1ULI0)
  O-phospho-L-homoserine + H2O = L-threonine + phosphate [RHEA:10840]

Pathway: L-threonine biosynthesis (amino-acid biosynthesis) in Actinopolyspora alba.
